# D-Amino acid metabolism - Neoundibacterium piscinae
KEGG pathway upi00470
Organism: Neoundibacterium piscinae (Prokaryotes > Bacteria > Betaproteobacteria > Neoundibacterium)
Projected from a reference pathway through KEGG orthologs, so not all of it need apply to this organism.
Class: Metabolism > Metabolism of other amino acids

[Hydroxyproline degradation, trans-4-hydroxy-L-proline => 2-oxoglutarate (module M00948, partly present)]
1) Hydroxyproline <=> cis-4-Hydroxy-D-proline (R03296, EC 5.1.1.8). Catalysed by 4-hydroxyproline epimerase: EJG51_008910.
2) cis-4-Hydroxy-D-proline => 1-Pyrroline-4-hydroxy-2-carboxylate. cis-4-Hydroxy-D-proline + Acceptor <=> 1-Pyrroline-4-hydroxy-2-carboxylate + Reduced acceptor (R11428, EC 1.5.99.-). Catalysed by D-hydroxyproline dehydrogenase subunit beta: EJG51_008915; D-hydroxyproline dehydrogenase subunit alpha: EJG51_008925; D-hydroxyproline dehydrogenase subunit gamma: EJG51_008920.
3) 1-Pyrroline-4-hydroxy-2-carboxylate => 2,5-Dioxopentanoate. 1-Pyrroline-4-hydroxy-2-carboxylate + H2O <=> 2,5-Dioxopentanoate + Ammonia (R02280, EC 3.5.4.22). Catalysed by 1-pyrroline-4-hydroxy-2-carboxylate deaminase: EJG51_008945.
4) 2,5-Dioxopentanoate => 2-Oxoglutarate. Reaction R00264. No gene is listed for this step.

[Further reactions]
  D-Ornithine <=> 5-Amino-2-oxopentanoic acid. D-Ornithine + 2-Oxo acid <=> 5-Amino-2-oxopentanoic acid + D-Amino acid (R02459, EC 2.6.1.21). Catalysed by D-alanine transaminase: EJG51_009530.
  D-Arginine <=> 5-Guanidino-2-oxopentanoate. D-Arginine + 2-Oxo acid <=> 5-Guanidino-2-oxopentanoate + D-Amino acid (R02924, EC 2.6.1.21). Catalysed by D-alanine transaminase: EJG51_009530.
  L-Alanine <=> D-Alanine (R00401, EC 5.1.1.1). Catalysed by alanine racemase: alr (EJG51_016040).
  D-Alanine <=> Pyruvate. D-Alanine + 2-Oxoglutarate <=> Pyruvate + D-Glutamate (R01148, EC 2.6.1.21). Catalysed by D-alanine transaminase: EJG51_009530.
  D-Alanine => D-Alanyl-D-alanine. ATP + 2 D-Alanine <=> ADP + Orthophosphate + D-Alanyl-D-alanine (R01150, EC 6.3.2.4). Catalysed by D-alanine-D-alanine ligase: EJG51_015285.
  D-Alanine <=> Pyruvate. D-Amino acid + Pyruvate <=> 2-Oxo acid + D-Alanine (R01344, EC 2.6.1.21). Catalysed by D-alanine transaminase: EJG51_009530.
  D-Glutamate => UDP-N-acetylmuramoyl-L-alanyl-D-glutamate. ATP + UDP-N-acetylmuramoyl-L-alanine + D-Glutamate <=> ADP + Orthophosphate + UDP-N-acetylmuramoyl-L-alanyl-D-glutamate (R02783, EC 6.3.2.9). Catalysed by UDP-N-acetylmuramoylalanine--D-glutamate ligase: EJG51_015265.
  L-Glutamate <=> D-Glutamate (R00260, EC 5.1.1.3). Catalysed by glutamate racemase: murI (EJG51_005800).
  D-Phenylalanine => Phenylpyruvate. D-Phenylalanine + H2O + Quinone <=> Phenylpyruvate + Ammonia + Hydroquinone (R01374, EC 1.4.5.1). Catalysed by D-amino-acid dehydrogenase: EJG51_016045.
  D-Phenylalanine <=> Phenylpyruvate. D-Phenylalanine + 2-Oxoglutarate <=> Phenylpyruvate + D-Glutamate (R01582, EC 2.6.1.21). Catalysed by D-alanine transaminase: EJG51_009530.
  L-Proline <=> D-Proline (R01255, EC 5.1.1.4). Catalysed by proline racemase: EJG51_008465.
  LL-2,6-Diaminoheptanedioate <=> meso-2,6-Diaminoheptanedioate (R02735, EC 5.1.1.7). Catalysed by diaminopimelate epimerase: dapF (EJG51_009860).
  meso-2,6-Diaminoheptanedioate => L-Lysine. meso-2,6-Diaminoheptanedioate <=> L-Lysine + CO2 (R00451, EC 4.1.1.20). Catalysed by diaminopimelate decarboxylase: EJG51_013355, lysA (EJG51_014235).
  D-Lysine => 6-Amino-2-oxohexanoate. D-Lysine + 2-Oxo acid <=> 6-Amino-2-oxohexanoate + D-Amino acid (R02851, EC 2.6.1.21). Catalysed by D-alanine transaminase: EJG51_009530.
